D-Amino acid metabolism - Komagataeibacter medellinensis
KEGG pathway gxy00470
Organism: Komagataeibacter medellinensis (Prokaryotes > Bacteria > Alphaproteobacteria > Komagataeibacter)
Derived from the reference map by orthology, which does not show that the pathway is active here.
Class: Metabolism > Metabolism of other amino acids

Reactions
- L-Alanine <=> D-Alanine (R00401, EC 5.1.1.1). Catalysed by alanine racemase: GLX_02820.
- D-Alanine => D-Alanyl-D-alanine. ATP + 2 D-Alanine <=> ADP + Orthophosphate + D-Alanyl-D-alanine (R01150, EC 6.3.2.4). Catalysed by D-alanine-D-alanine ligase: GLX_08260.
- D-Glutamine => D-Glutamate. D-Glutamine + H2O <=> D-Glutamate + Ammonia (R01579, EC 3.5.1.2). Catalysed by phosphoribosylformylglycinamidine synthase subunit PurQ / glutaminase: GLX_07400.
- D-Glutamate => UDP-N-acetylmuramoyl-L-alanyl-D-glutamate. ATP + UDP-N-acetylmuramoyl-L-alanine + D-Glutamate <=> ADP + Orthophosphate + UDP-N-acetylmuramoyl-L-alanyl-D-glutamate (R02783, EC 6.3.2.9). Catalysed by UDP-N-acetylmuramoylalanine--D-glutamate ligase: GLX_08210.
- L-Glutamate <=> D-Glutamate (R00260, EC 5.1.1.3). Catalysed by glutamate racemase: GLX_06870.
- D-Phenylalanine => Phenylpyruvate. D-Phenylalanine + H2O + Quinone <=> Phenylpyruvate + Ammonia + Hydroquinone (R01374, EC 1.4.5.1). Catalysed by D-amino-acid dehydrogenase: GLX_02810, GLX_14020.
- LL-2,6-Diaminoheptanedioate <=> meso-2,6-Diaminoheptanedioate (R02735, EC 5.1.1.7). Catalysed by diaminopimelate epimerase: GLX_24600.
- meso-2,6-Diaminoheptanedioate => L-Lysine. meso-2,6-Diaminoheptanedioate <=> L-Lysine + CO2 (R00451, EC 4.1.1.20). Catalysed by diaminopimelate decarboxylase: GLX_00140.
